Pathway: Cyanoamino acid metabolism - Beijerinckiaceae bacterium RH AL1
KEGG pathway bbar00460
Organism: Beijerinckiaceae bacterium RH AL1 (Prokaryotes > Bacteria > Alphaproteobacteria > unclassified Beijerinckiaceae)
The steps and any description are KEGG's general ones. This genome's genes are matched to them by orthology.
Class: Metabolism > Metabolism of other amino acids

## Reactions
- Formamide => Ammonia. Formamide + H2O <=> Formate + Ammonia (R00524, EC 3.5.1.49). Catalysed by formamidase: amiF (RHAL1_02140), fmdA (RHAL1_02518).
- alpha-Aminopropiononitrile => Alanine. alpha-Aminopropiononitrile + 2 H2O <=> Alanine + Ammonia (R03542, EC 3.5.5.1). Catalysed by nitrilase: RHAL1_00196.
- gamma-Amino-gamma-cyanobutanoate => Glutamate. gamma-Amino-gamma-cyanobutanoate + 2 H2O <=> Glutamate + Ammonia (R01887, EC 3.5.5.1). Catalysed by nitrilase: RHAL1_00196.
- 3-Cyano-L-alanine => gamma-Glutamyl-beta-cyanoalanine. 3-Cyano-L-alanine + L-Glutamate <=> gamma-Glutamyl-beta-cyanoalanine + H2O (R03970, EC 2.3.2.2). Catalysed by gamma-glutamyltranspeptidase / glutathione hydrolase: ggt (RHAL1_03536).
- 3-Aminopropiononitrile => gamma-Glutamyl-beta-aminopropiononitrile. 3-Aminopropiononitrile + L-Glutamate <=> gamma-Glutamyl-beta-aminopropiononitrile + H2O (R03971, EC 2.3.2.2). Catalysed by gamma-glutamyltranspeptidase / glutathione hydrolase: ggt.
- Dhurrin => (S)-4-Hydroxymandelonitrile. Dhurrin + H2O <=> (S)-4-Hydroxymandelonitrile + beta-D-Glucose (R10035, EC 3.2.1.21). Catalysed by beta-glucosidase: RHAL1_01180, RHAL1_01813.
- Glycine <=> L-Serine. 5,10-Methylenetetrahydrofolate + Glycine + H2O <=> Tetrahydrofolate + L-Serine (R00945, EC 2.1.2.1). Catalysed by glycine hydroxymethyltransferase: glyA (RHAL1_01794).
- Prunasin => Mandelonitrile. Prunasin + H2O <=> Mandelonitrile + D-Glucose (R02558, EC 3.2.1.21). Catalysed by beta-glucosidase: RHAL1_01180, RHAL1_01813.
- Amygdalin => Prunasin. Prunasin + D-Glucose <=> Amygdalin + H2O (R02985, EC 3.2.1.21). Catalysed by beta-glucosidase: RHAL1_01180, RHAL1_01813.
- Lotaustralin => (2R)-2-Hydroxy-2-methylbutanenitrile. Lotaustralin + H2O <=> (2R)-2-Hydroxy-2-methylbutanenitrile + beta-D-Glucose (R10039, EC 3.2.1.21). Catalysed by beta-glucosidase: RHAL1_01180, RHAL1_01813.
- Linamarin => Acetone cyanohydrin. Linamarin + H2O <=> Acetone cyanohydrin + beta-D-Glucose (R10040, EC 3.2.1.21). Catalysed by beta-glucosidase: RHAL1_01180, RHAL1_01813.
